Organism: Pan troglodytes

Receptors in cell-cell communication lists:
- LOC100608180: listed by ConnectomeDB2025; inferred from the human pair; PMID 33229411
- TMIGD2: listed by ConnectomeDB2025; inferred from the human pair; PMID 25549724

Ligand: HHLA2